DTTP biosynthesis in Gimesia benthica

Class: Pyrimidine metabolism. Proteins placed by automatic annotation (unreviewed entries).

Member: thymidylate synthase (FAD) (EC 2.1.1.148). Genes: thyX (F1728_16825, A0A6I6ADF3)
  dUMP + (6R)-5,10-methylene-5,6,7,8-tetrahydrofolate + NADPH + H(+) = dTMP + (6S)-5,6,7,8-tetrahydrofolate + NADP(+) [RHEA:29043]
